Organism: Elysia chlorotica. Proteins placed by automatic annotation (unreviewed entries).

Member: glycine hydroxymethyltransferase (EC 2.1.2.1). Genes: EGW08_021388 (A0A433SNQ2), EGW08_002537 (A0A433U7A5)
  (6R)-5,10-methylene-5,6,7,8-tetrahydrofolate + glycine + H2O = (6S)-5,6,7,8-tetrahydrofolate + L-serine [RHEA:15481]
Member: methylenetetrahydrofolate reductase (NADPH) (EC 1.5.1.53); methylenetetrahydrofolate reductase [NAD(P)H] (EC 1.5.1.20). Genes: EGW08_022995 (A0A433SJJ8)
  (6S)-5-methyl-5,6,7,8-tetrahydrofolate + NADP(+) = (6R)-5,10-methylene-5,6,7,8-tetrahydrofolate + NADPH + H(+) [RHEA:19817]
Member: methenyltetrahydrofolate cyclohydrolase (EC 3.5.4.9); formate--tetrahydrofolate ligase (EC 6.3.4.3). Genes: EGW08_019687 (A0A3S1B5K7)
  (6R)-5,10-methenyltetrahydrofolate + H2O = (6R)-10-formyltetrahydrofolate + H(+) [RHEA:23700]
  (6S)-5,6,7,8-tetrahydrofolate + formate + ATP = (6R)-10-formyltetrahydrofolate + ADP + phosphate [RHEA:20221]

Pathway: tetrahydrofolate interconversion (one-carbon metabolism) in Elysia chlorotica.
